Hydrogen sulfide biosynthesis in Pseudidiomarina tainanensis

Class: Sulfur metabolism. Proteins placed by automatic annotation (unreviewed entries).

Sub-pathway: sulfite from sulfate
Step 1 of 3: sulfate adenylyltransferase (EC 2.7.7.4). Genes: cysN (SAMN04488070_1121, A0A1I6GRE1), cysD (SAMN04488070_1120, A0A1I6GRT2)
  sulfate + ATP + H(+) = adenosine 5'-phosphosulfate + diphosphate [RHEA:18133]
Step 2 of 3: adenylyl-sulfate kinase (EC 2.7.1.25). Genes: cysC (SAMN04488070_1119, A0A1I6GRK3)
  adenosine 5'-phosphosulfate + ATP = 3'-phosphoadenylyl sulfate + ADP + H(+) [RHEA:24152]
